One subsystem of 485880.11 (emmamglass/ProbioticsAndWomensHealth), a genome-scale metabolic model of Pseudomonas kurunegalensis: 19 reactions and 35 genes.
The model file names no subsystems; reactions are grouped by the subsystem or pathway that their identifiers have in BiGG, VMH, KEGG or MetaCyc, so a group may be only a fragment of its pathway.
Gene identifiers with a prefix, such as pfla:Pflav_026870, appear to be sequence matches in KEGG and can belong to other species.

1. (R)-S-Lactoylglutathione methylglyoxal-lyase (isomerizing), EC 4.4.1.5
   (R)-S-Lactoylglutathione ⇌ 2-Oxopropanal + GSH  (cytosol)
   Genes: pfla:Pflav_026870 or ppg:PputGB1_2137 or vbo:CKY39_11680 or bpy:Bphyt_5509 or pdx:Psed_0988 or taa:NMY3_01363

2. Glyoxalase Ii, EC 3.1.2.6
   H2O + (R)-S-Lactoylglutathione ⇌ D-Lactate + GSH + H+  (cytosol)
   Genes: pput:L483_23065 or cprv:CYPRO_1570 or ppg:PputGB1_0811

3. D-Lactate Dehydrogenase, EC 1.1.1.28
   NAD + D-Lactate ⇌ NADH + Pyruvate + H+  (cytosol)
   Genes: ppx:T1E_3672 or ppf:Pput_4068

4. NTP:pyruvate O2-phosphotransferase, EC 2.7.1.40
   NTP + Pyruvate ⇌ NDP + Phosphoenolpyruvate + H+  (cytosol)
   Genes: ppu:PP_4301 or ppg:PputGB1_4452

5. Phosphoenolpyruvate Carboxylase, EC 4.1.1.31
   H2O + CO2 + Phosphoenolpyruvate ⇌ Phosphate + Oxaloacetate + H+  (cytosol)
   Genes: ppg:PputGB1_1110

6. (S)-Malate:(acceptor) oxidoreductase, EC 1.1.5.4
   FAD + L-Malate ⇌ Oxaloacetate + FADH2  (cytosol)
   Genes: ppf:Pput_0779 or ppg:PputGB1_2851 or ppg:PputGB1_4141

7. Oxaloacetate Carboxy-Lyase (Pyruvate-Forming), EC 1.1.1.38, 1.1.1.40, 4.1.1.112
   Oxaloacetate + H+ → CO2 + Pyruvate  (cytosol)
   Genes: ppuh:B479_21440

8. Malate Dehydrogenase (Oxaloacetate Decarboxylating) (Nadp+), EC 1.1.1.40
   L-Malate + NADP ⇌ CO2 + NADPH + Pyruvate  (cytosol)
   Genes: ppb:PPUBIRD1_4874

9. 'malic' enzyme, EC 1.1.1.38, 1.1.1.39
   NAD + L-Malate ⇌ NADH + CO2 + Pyruvate  (cytosol)
   Genes: cyi:CBM981_0512

10. (R)-Lactate:ferricytochrome-c 2-oxidoreductase, EC 1.1.2.4
   2 Cytochrome c3+ + D-Lactate ⇌ Pyruvate + 2 H+ + 2 Cytochrome c2+  (cytosol)
   Genes: haxi:HAALTHF_45650n

11. L-Lactate Dehydrogenase (Ferricytochrome), EC 1.1.2.3
   L-Lactate + 2 Cytochrome c3+ ⇌ Pyruvate + 2 H+ + 2 Cytochrome c2+  (cytosol)
   Genes: ppg:PputGB1_4737 or spiu:SPICUR_03650

12. Pyruvate:Ubiquinone Oxidoreductase, EC 1.2.5.1
   Ferricytochrome b1 + H2O + Pyruvate ⇌ Ferrocytochrome b1 + CO2 + Acetate + 2 H+  (cytosol)
   Genes: pput:L483_11670

13. ATP:acetate adenylyltransferase, EC 6.2.1.1
   ATP + Acetate → Acetyl adenylate + PPi  (cytosol)
   Genes: ppuh:B479_19045 or msv:Mesil_1587 or pmon:X969_22430 or hyb:Q5W_03760 or ppi:YSA_01357

14. Acetyl Adenylate:Coa Acetyltransferase, EC 6.2.1.1
   CoA + Acetyl adenylate ⇌ AMP + Acetyl-CoA + H+  (cytosol)
   Genes: ppuh:B479_19045 or msv:Mesil_1587 or pmon:X969_22430 or hyb:Q5W_03760 or ppi:YSA_01357

15. Acetyl-CoA hydrolase, EC 3.1.2.1
   H2O + Acetyl-CoA → CoA + Acetate + H+  (cytosol)
   Genes: rle:pRL90030

16. Malate Synthase, EC 2.3.3.9, 4.1.3.2
   H2O + Acetyl-CoA + Glyoxalate → CoA + H+ + L-Malate  (cytosol)
   Genes: ppun:PP4_20400 or ppf:Pput_0382

17. ATP:pyruvate, water phosphotransferase, EC 2.7.9.2
   H2O + ATP + Pyruvate → Phosphate + AMP + Phosphoenolpyruvate + 3 H+  (cytosol)
   Genes: ppf:Pput_3658

18. D-Lactaldehyde Dehydrogenase, EC 1.1.1.21, 1.1.1.78, 1.1.1.79
   D-Lactaldehyde + NAD ⇌ NADH + H+ + 2-Oxopropanal  (cytosol)
   Genes: bhk:B4U37_21225

19. (R)-Lactate Hydro-Lyase, EC 4.2.1.130
   H2O + 2-Oxopropanal → H+ + D-Lactate  (cytosol)
   Genes: amyc:CU254_23335

Subsystem: Pyruvate metabolism